# Lysine degradation - Deinococcus sonorensis
KEGG pathway dsc00310
Organism: Deinococcus sonorensis (Prokaryotes > Bacteria > Deinococcota > Deinococcus)
Genes are placed on KEGG's reference pathway by orthology. The organism may not use every step.
Only part of this genome's gene assignments is listed here.
Class: Metabolism > Amino acid metabolism

Reactions
- 5-Oxopentanoate <=> Glutarate. 5-Oxopentanoate + NAD+ + H2O <=> Glutarate + NADH + H+ (R02401, EC 1.2.1.20). Catalysed by succinate-semialdehyde dehydrogenase / glutarate-semialdehyde dehydrogenase: ABOD76_09850.
- L-Lysine <=> D-Lysine (R00460, EC 5.1.1.10). Catalysed by amino-acid racemase: ABOD76_04345.
- [Dihydrolipoyllysine-residue succinyltransferase] S-glutaryldihydrolipoyllysine => Glutaryl-CoA. Glutaryl-CoA + Enzyme N6-(dihydrolipoyl)lysine <=> CoA + [Dihydrolipoyllysine-residue succinyltransferase] S-glutaryldihydrolipoyllysine (R02571, EC 2.3.1.61). Catalysed by 2-oxoglutarate dehydrogenase E2 component (dihydrolipoamide succinyltransferase): odhB (ABOD76_11440).
- Enzyme N6-(dihydrolipoyl)lysine => Enzyme N6-(lipoyl)lysine. Enzyme N6-(dihydrolipoyl)lysine + NAD+ <=> Enzyme N6-(lipoyl)lysine + NADH + H+ (R07618, EC 1.8.1.4). Catalysed by dihydrolipoyl dehydrogenase: lpdA (ABOD76_09950), lpdA (ABOD76_11245).
- L-Lysine <=> (3S)-3,6-Diaminohexanoate (R00461, EC 5.4.3.2). Catalysed by lysine 2,3-aminomutase: ablA (ABOD76_18805).
